EMBL GEMs Legionella worsleiensis ATCC 49508: Methionine Metabolism
Organism: Legionella worsleiensis ATCC 49508
16 reactions and 6 genes.
The model file names no subsystems; reactions are grouped by the subsystem or pathway that their identifiers have in BiGG, VMH, KEGG or MetaCyc, so a group may be only a fragment of its pathway.

1. Homoserine O trans acetylase (HSERTA), EC 2.3.1.31
   Acetyl-CoA + L-Homoserine <-> CoA + O Acetyl L homoserine  (cytosol)

2. O acetylhomoserine  thiol  lyase (AHSERL2), EC 2.5.1.49
   Hydrogen sulfide + O Acetyl L homoserine -> Acetate + H+ + L-Homocysteine  (cytosol)
   Genes: WP_058494314.1

3. Adenosylhomocysteinase (AHCi), EC 3.3.1.1
   S-Adenosyl-L-homocysteine + H2O <-> Adenosine + L-Homocysteine  (cytosol)
   Genes: WP_058492630.1

4. Cystathionine beta synthase (CYSTS), EC 4.2.1.22
   L-Homocysteine + L-Serine -> L-Cystathionine + H2O  (cytosol)
   Genes: WP_058493055.1

5. Cystathionine g lyase (CYSTGL), EC 4.4.1.1
   L-Cystathionine + H2O -> 2-Oxobutanoate + L-Cysteine + Ammonium  (cytosol)
   Genes: WP_058494314.1

6. Metb1 (METB1), EC 2.5.1.48
   L-Cysteine + O Acetyl L homoserine -> Acetate + L-Cystathionine + H+  (cytosol)
   Genes: WP_058494314.1

7. O-succinylhomoserine lyase (L-cysteine) (SHSL1), EC 2.5.1.48
   L-Cysteine + O-Succinyl-L-homoserine -> L-Cystathionine + H+ + Succinate  (cytosol)
   Genes: WP_058494314.1

8. Homoserine O-succinyltransferase (HSST), EC 2.3.1.46
   L-Homoserine + Succinyl-CoA -> CoA + O-Succinyl-L-homoserine  (cytosol)

9. O-succinylhomoserine lyase (H2S) (SHSL2r), EC 2.5.1.48
   Hydrogen sulfide + O-Succinyl-L-homoserine -> H+ + L-Homocysteine + Succinate  (cytosol)
   Genes: WP_058494314.1

10. O succinylhomoserine lyase  elimination   reversible (SHSL4r), EC 4.2.99.9
   H2O + O-Succinyl-L-homoserine -> 2-Oxobutanoate + H+ + Ammonium + Succinate  (cytosol)
   Genes: WP_058494314.1

11. Cytosine 5 methyltransferase (CYTOM), EC 2.1.1.37
   S-Adenosyl-L-methionine + Cytosine <-> S-Adenosyl-L-homocysteine + H+ + 5-Methylcytosine  (cytosol)
   Genes: WP_058491983.1

12. Methionine adenosyltransferase (METAT), EC 2.5.1.6
   ATP + H2O + L-Methionine -> S-Adenosyl-L-methionine + Phosphate + Diphosphate  (cytosol)
   Genes: WP_058492629.1

13. Methionine oxidation (spontaneous) (METOX1s)
   Hydrogen peroxide + L-Methionine -> H2O + L-Methionine Sulfoxide  (cytosol)
   Genes: none (spontaneous)

14. L-methionine-S-oxide reductase (METSOXR1), EC 1.8.4.14
   L-Methionine Sulfoxide + Reduced thioredoxin -> H2O + L-Methionine + Oxidized thioredoxin  (cytosol)
   Genes: WP_058493079.1

15. Methionine oxidation 2 (spontaneous) (METOX2s)
   Hydrogen peroxide + L-Methionine -> H2O + L-methionine-R-sulfoxide  (cytosol)
   Genes: none (spontaneous)

16. L-methionine-R-sulfoxide reductase (METSOXR2), EC 1.8.4.14
   L-methionine-R-sulfoxide + Reduced thioredoxin -> H2O + L-Methionine + Oxidized thioredoxin  (cytosol)
   Genes: WP_058493079.1